Organism: Duganella sacchari. Proteins placed by automatic annotation (unreviewed entries).

Member: UDP-glucose 4-epimerase (EC 5.1.3.2). Genes: SAMN05192549_10932 (A0A1M7R0C9)
  UDP-alpha-D-glucose = UDP-alpha-D-galactose [RHEA:22168]

Pathway: galactose metabolism (carbohydrate metabolism) in Duganella sacchari.
